A KEGG organism pathway
Organism: Corynebacterium confusum (Prokaryotes > Bacteria > Actinomycetota > Corynebacterium)
Genes are placed on KEGG's reference pathway by orthology. The organism may not use every step.

Reaction sequence 1:
1) Acetyl-[acyl-carrier protein] + Malonyl-[acyl-carrier protein] => Acetoacetyl-[acp]. Acetyl-[acyl-carrier protein] + Malonyl-[acyl-carrier protein] <=> Acetoacetyl-[acp] + CO2 + Acyl-carrier protein (R04355, EC 2.3.1.-). Catalysed by fatty acid synthase, bacteria type: kasB (CCONF_09300), CCONF_01335.
2) Acetoacetyl-[acp] <=> (3R)-3-Hydroxybutanoyl-[acyl-carrier protein]. (3R)-3-Hydroxybutanoyl-[acyl-carrier protein] + NADP+ <=> Acetoacetyl-[acp] + NADPH + H+ (R04533, EC 2.3.1.-). Catalysed by fatty acid synthase, bacteria type: kasB, CCONF_01335.
3) (3R)-3-Hydroxybutanoyl-[acyl-carrier protein] <=> But-2-enoyl-[acyl-carrier protein]. (3R)-3-Hydroxybutanoyl-[acyl-carrier protein] <=> But-2-enoyl-[acyl-carrier protein] + H2O (R04428, EC 2.3.1.-). Catalysed by fatty acid synthase, bacteria type: kasB, CCONF_01335.
4) But-2-enoyl-[acyl-carrier protein] <=> Butyryl-[acp]. Butyryl-[acp] + NAD+ <=> But-2-enoyl-[acyl-carrier protein] + NADH + H+ (R04429, EC 2.3.1.-). Catalysed by fatty acid synthase, bacteria type: kasB, CCONF_01335.
5) Butyryl-[acp] + Malonyl-[acyl-carrier protein] => 3-Oxohexanoyl-[acp]. Butyryl-[acp] + Malonyl-[acyl-carrier protein] <=> 3-Oxohexanoyl-[acp] + CO2 + Acyl-carrier protein (R04952, EC 2.3.1.-). Catalysed by fatty acid synthase, bacteria type: kasB, CCONF_01335.
6) 3-Oxohexanoyl-[acp] <=> (3R)-3-Hydroxyhexanoyl-[acyl-carrier protein]. (3R)-3-Hydroxyhexanoyl-[acyl-carrier protein] + NADP+ <=> 3-Oxohexanoyl-[acp] + NADPH + H+ (R04953, EC 2.3.1.-). Catalysed by fatty acid synthase, bacteria type: kasB, CCONF_01335.
7) (3R)-3-Hydroxyhexanoyl-[acyl-carrier protein] <=> trans-Hex-2-enoyl-[acp]. (3R)-3-Hydroxyhexanoyl-[acyl-carrier protein] <=> trans-Hex-2-enoyl-[acp] + H2O (R04954, EC 2.3.1.-). Catalysed by fatty acid synthase, bacteria type: kasB, CCONF_01335.
8) trans-Hex-2-enoyl-[acp] <=> Hexanoyl-[acp]. Hexanoyl-[acp] + NAD+ <=> trans-Hex-2-enoyl-[acp] + NADH + H+ (R04955, EC 2.3.1.-). Catalysed by fatty acid synthase, bacteria type: kasB, CCONF_01335.
9) Hexanoyl-[acp] + Malonyl-[acyl-carrier protein] => 3-Oxooctanoyl-[acp]. Hexanoyl-[acp] + Malonyl-[acyl-carrier protein] <=> 3-Oxooctanoyl-[acp] + CO2 + Acyl-carrier protein (R04957, EC 2.3.1.-). Catalysed by fatty acid synthase, bacteria type: kasB, CCONF_01335.
10) 3-Oxooctanoyl-[acp] <=> (3R)-3-Hydroxyoctanoyl-[acyl-carrier protein]. (3R)-3-Hydroxyoctanoyl-[acyl-carrier protein] + NADP+ <=> 3-Oxooctanoyl-[acp] + NADPH + H+ (R04536, EC 2.3.1.-). Catalysed by fatty acid synthase, bacteria type: kasB, CCONF_01335.
11) (3R)-3-Hydroxyoctanoyl-[acyl-carrier protein] <=> trans-Oct-2-enoyl-[acp]. (3R)-3-Hydroxyoctanoyl-[acyl-carrier protein] <=> trans-Oct-2-enoyl-[acp] + H2O (R04537, EC 2.3.1.-). Catalysed by fatty acid synthase, bacteria type: kasB, CCONF_01335.
12) trans-Oct-2-enoyl-[acp] <=> Octanoyl-[acp]. Octanoyl-[acp] + NAD+ <=> trans-Oct-2-enoyl-[acp] + NADH + H+ (R04958, EC 2.3.1.-). Catalysed by fatty acid synthase, bacteria type: kasB, CCONF_01335.
13) Octanoyl-[acp] + Malonyl-[acyl-carrier protein] => 3-Oxodecanoyl-[acp]. Octanoyl-[acp] + Malonyl-[acyl-carrier protein] <=> 3-Oxodecanoyl-[acp] + CO2 + Acyl-carrier protein (R04960, EC 2.3.1.-). Catalysed by fatty acid synthase, bacteria type: kasB, CCONF_01335.
14) 3-Oxodecanoyl-[acp] <=> (3R)-3-Hydroxydecanoyl-[acyl-carrier protein]. (3R)-3-Hydroxydecanoyl-[acyl-carrier protein] + NADP+ <=> 3-Oxodecanoyl-[acp] + NADPH (R04534, EC 2.3.1.-). Catalysed by fatty acid synthase, bacteria type: kasB, CCONF_01335.
15) (3R)-3-Hydroxydecanoyl-[acyl-carrier protein] <=> trans-Dec-2-enoyl-[acp]. (3R)-3-Hydroxydecanoyl-[acyl-carrier protein] <=> trans-Dec-2-enoyl-[acp] + H2O (R04535, EC 2.3.1.-). Catalysed by fatty acid synthase, bacteria type: kasB, CCONF_01335.
16) trans-Dec-2-enoyl-[acp] <=> Decanoyl-[acp]. Decanoyl-[acp] + NAD+ <=> trans-Dec-2-enoyl-[acp] + NADH + H+ (R04961, EC 2.3.1.-). Catalysed by fatty acid synthase, bacteria type: kasB, CCONF_01335.
17) Decanoyl-[acp] + Malonyl-[acyl-carrier protein] => 3-Oxododecanoyl-[acp]. Decanoyl-[acp] + Malonyl-[acyl-carrier protein] <=> 3-Oxododecanoyl-[acp] + CO2 + Acyl-carrier protein (R04963, EC 2.3.1.-). Catalysed by fatty acid synthase, bacteria type: kasB, CCONF_01335.
18) 3-Oxododecanoyl-[acp] <=> (3R)-3-Hydroxydodecanoyl-[acyl-carrier protein]. (3R)-3-Hydroxydodecanoyl-[acyl-carrier protein] + NADP+ <=> 3-Oxododecanoyl-[acp] + NADPH + H+ (R04964, EC 2.3.1.-). Catalysed by fatty acid synthase, bacteria type: kasB, CCONF_01335.
19) (3R)-3-Hydroxydodecanoyl-[acyl-carrier protein] <=> trans-Dodec-2-enoyl-[acp]. (3R)-3-Hydroxydodecanoyl-[acyl-carrier protein] <=> trans-Dodec-2-enoyl-[acp] + H2O (R04965, EC 2.3.1.-). Catalysed by fatty acid synthase, bacteria type: kasB, CCONF_01335.
20) trans-Dodec-2-enoyl-[acp] <=> Dodecanoyl-[acyl-carrier protein]. Dodecanoyl-[acyl-carrier protein] + NAD+ <=> trans-Dodec-2-enoyl-[acp] + NADH + H+ (R04724, EC 2.3.1.-). Catalysed by fatty acid synthase, bacteria type: kasB, CCONF_01335.
21) Dodecanoyl-[acyl-carrier protein] + Malonyl-[acyl-carrier protein] => 3-Oxotetradecanoyl-[acp]. Dodecanoyl-[acyl-carrier protein] + Malonyl-[acyl-carrier protein] <=> 3-Oxotetradecanoyl-[acp] + CO2 + Acyl-carrier protein (R04726, EC 2.3.1.-). Catalysed by fatty acid synthase, bacteria type: kasB, CCONF_01335.
22) 3-Oxotetradecanoyl-[acp] <=> (3R)-3-Hydroxytetradecanoyl-[acyl-carrier protein]. (3R)-3-Hydroxytetradecanoyl-[acyl-carrier protein] + NADP+ <=> 3-Oxotetradecanoyl-[acp] + NADPH + H+ (R04566, EC 2.3.1.-). Catalysed by fatty acid synthase, bacteria type: kasB, CCONF_01335.
23) (3R)-3-Hydroxytetradecanoyl-[acyl-carrier protein] <=> trans-Tetradec-2-enoyl-[acp]. (3R)-3-Hydroxytetradecanoyl-[acyl-carrier protein] <=> trans-Tetradec-2-enoyl-[acp] + H2O (R04568, EC 2.3.1.-). Catalysed by fatty acid synthase, bacteria type: kasB, CCONF_01335.
24) trans-Tetradec-2-enoyl-[acp] <=> Tetradecanoyl-[acp]. Tetradecanoyl-[acp] + NAD+ <=> trans-Tetradec-2-enoyl-[acp] + NADH + H+ (R04966, EC 2.3.1.-). Catalysed by fatty acid synthase, bacteria type: kasB, CCONF_01335.
25) Tetradecanoyl-[acp] + Malonyl-[acyl-carrier protein] => 3-Oxohexadecanoyl-[acp]. Tetradecanoyl-[acp] + Malonyl-[acyl-carrier protein] <=> 3-Oxohexadecanoyl-[acp] + CO2 + Acyl-carrier protein (R04968, EC 2.3.1.-). Catalysed by fatty acid synthase, bacteria type: kasB, CCONF_01335.
26) 3-Oxohexadecanoyl-[acp] <=> (3R)-3-Hydroxypalmitoyl-[acyl-carrier protein]. (3R)-3-Hydroxypalmitoyl-[acyl-carrier protein] + NADP+ <=> 3-Oxohexadecanoyl-[acp] + NADPH + H+ (R04543, EC 2.3.1.-). Catalysed by fatty acid synthase, bacteria type: kasB, CCONF_01335.
27) (3R)-3-Hydroxypalmitoyl-[acyl-carrier protein] <=> trans-Hexadec-2-enoyl-[acp]. (3R)-3-Hydroxypalmitoyl-[acyl-carrier protein] <=> trans-Hexadec-2-enoyl-[acp] + H2O (R04544, EC 2.3.1.-). Catalysed by fatty acid synthase, bacteria type: kasB, CCONF_01335.
28) trans-Hexadec-2-enoyl-[acp] <=> Hexadecanoyl-[acp]. Hexadecanoyl-[acp] + NAD+ <=> trans-Hexadec-2-enoyl-[acp] + NADH + H+ (R04969, EC 2.3.1.-). Catalysed by fatty acid synthase, bacteria type: kasB, CCONF_01335.

Reaction sequence 2:
1) Acetyl-CoA <=> Malonyl-CoA. ATP + Acetyl-CoA + HCO3- <=> ADP + Orthophosphate + Malonyl-CoA (R00742, EC 6.4.1.2). Catalysed by acetyl-CoA/propionyl-CoA/long-chain acyl-CoA carboxylase, biotin carboxylase, biotin carboxyl carrier protein: accA1 (CCONF_02740), accC (CCONF_02870).
2) Malonyl-CoA => Malonyl-[acyl-carrier protein]. Malonyl-CoA + Acyl-carrier protein <=> CoA + Malonyl-[acyl-carrier protein] (R01626, EC 2.3.1.-). Catalysed by fatty acid synthase, bacteria type: kasB, CCONF_01335.
3) From the substrate of step 1: Acetyl-CoA => Acetyl-[acyl-carrier protein]. Acetyl-CoA + Acyl-carrier protein <=> CoA + Acetyl-[acyl-carrier protein] (R01624, EC 2.3.1.-). Catalysed by fatty acid synthase, bacteria type: kasB, CCONF_01335.
4) Acetyl-[acyl-carrier protein] + Malonyl-[acyl-carrier protein] => Acetoacetyl-[acp]. Reaction R04355 (kasB, CCONF_01335), as in step 1 of reaction sequence 1.

Further reactions:
  Hexadecanoic acid => Palmitoyl-CoA. ATP + Hexadecanoic acid + CoA <=> AMP + Palmitoyl-CoA + Diphosphate (R01280, EC 6.2.1.3). Catalysed by long-chain-fatty-acid---CoA ligase: CCONF_08695, fadD1 (CCONF_01445), fadD2 (CCONF_01450).
  Hexadecanoyl-[acp] + Malonyl-[acyl-carrier protein] => 3-Oxostearoyl-[acp]. Hexadecanoyl-[acp] + Malonyl-[acyl-carrier protein] <=> 3-Oxostearoyl-[acp] + Acyl-carrier protein + CO2 (R07762, EC 2.3.1.-). Catalysed by fatty acid synthase, bacteria type: kasB, CCONF_01335.
  3-Oxostearoyl-[acp] <=> (3R)-3-Hydroxyoctadecanoyl-[acyl-carrier protein]. 3-Oxostearoyl-[acp] + NADPH + H+ <=> (3R)-3-Hydroxyoctadecanoyl-[acyl-carrier protein] + NADP+ (R07763, EC 2.3.1.-). Catalysed by fatty acid synthase, bacteria type: kasB, CCONF_01335.
  (3R)-3-Hydroxyoctadecanoyl-[acyl-carrier protein] <=> (2E)-Octadecenoyl-[acp]. (3R)-3-Hydroxyoctadecanoyl-[acyl-carrier protein] <=> (2E)-Octadecenoyl-[acp] + H2O (R07764, EC 2.3.1.-). Catalysed by fatty acid synthase, bacteria type: kasB, CCONF_01335.
  (2E)-Octadecenoyl-[acp] <=> Octadecanoyl-[acyl-carrier protein]. (2E)-Octadecenoyl-[acp] + NADH + H+ <=> Octadecanoyl-[acyl-carrier protein] + NAD+ (R07765, EC 2.3.1.-). Catalysed by fatty acid synthase, bacteria type: kasB, CCONF_01335.
  Hexadecanoyl-[acp] => Palmitoyl-CoA. Hexadecanoyl-[acp] + CoA <=> Palmitoyl-CoA + Acyl-carrier protein (R10700, EC 2.3.1.-). Catalysed by fatty acid synthase, bacteria type: kasB, CCONF_01335.
  Long-chain fatty acid => Long-chain acyl-CoA. ATP + Long-chain fatty acid + CoA <=> AMP + Diphosphate + Long-chain acyl-CoA (R00390, EC 6.2.1.3). Catalysed by long-chain-fatty-acid---CoA ligase: CCONF_08695, fadD1, fadD2.
  Malonyl-CoA + Acetyl-CoA => Long-chain acyl-CoA. Acetyl-CoA + n Malonyl-CoA + n NADPH + n NADH + 2n H+ <=> Long-chain acyl-CoA + n CoA + n CO2 + n NADP+ + n NAD+ + n H2O (R12328, EC 2.3.1.-). Catalysed by fatty acid synthase, bacteria type: kasB, CCONF_01335.

Other genes on the map:
  acpM (CCONF_08250): Meromycolate extension acyl carrier protein [K02078]

The pathway described above: Fatty acid biosynthesis - Corynebacterium confusum
KEGG pathway ccou00061
Class: Metabolism > Lipid metabolism

Modules complete in this genome:
  beta-Oxidation, acyl-CoA synthesis (M00086)
  Fatty acid biosynthesis, elongation (M00083)
